Organism: Populus trichocarpa
Source: MapMan bin assignment (PLAZA 5.0)

Genes assigned to this bin (5):
- LOC18094217 (haloacid dehalogenase-like hydrolase domain-containing protein Sgpp)
- Potri.002G135000
- LOC18105027 (haloacid dehalogenase-like hydrolase domain-containing protein Sgpp)
- LOC18096924 (haloacid dehalogenase-like hydrolase domain-containing protein Sgpp)
- LOC18094216 (haloacid dehalogenase-like hydrolase domain-containing protein Sgpp)

MapMan bin: Carbohydrate metabolism > mannose metabolism > phosphosugar phosphatase
Identifier: 3.6.4
Parent bin: Carbohydrate metabolism > mannose metabolism
